MapMan bin: Cellular respiration > oxidative phosphorylation > ATP synthase complex > peripheral MF1 subcomplex > subunit beta
Species: Marchantia polymorpha
Database: MapMan bin assignment (MapMan store resource 538)
Identifier: 2.4.6.2.2
Parent bin: Cellular respiration > oxidative phosphorylation > ATP synthase complex > peripheral MF1 subcomplex

Genes assigned to this bin (1):
- mapoly0082s0043
